Pathway: Glutathione metabolism - Zymobacter palmae
KEGG pathway zpl00480
Organism: Zymobacter palmae (Prokaryotes > Bacteria > other Gammaproteobacteria > Zymobacter)
Projected from a reference pathway through KEGG orthologs, so not all of it need apply to this organism.
Class: Metabolism > Metabolism of other amino acids

[Glutathione biosynthesis, glutamate => glutathione (module M00118, complete in this genome)]
1. L-Glutamate => gamma-L-Glutamyl-L-cysteine. ATP + L-Glutamate + L-Cysteine <=> ADP + Orthophosphate + gamma-L-Glutamyl-L-cysteine (R00894, EC 6.3.2.2). Catalysed by glutamate---cysteine ligase: ZBT109_0518.
2. gamma-L-Glutamyl-L-cysteine => Glutathione. ATP + gamma-L-Glutamyl-L-cysteine + Glycine <=> ADP + Orthophosphate + Glutathione (R00497, EC 6.3.2.3). Catalysed by glutathione synthase: ZBT109_0179.

[Further reactions]
- 5-Oxoproline => L-Glutamate. ATP + 5-Oxoproline + 2 H2O <=> ADP + Orthophosphate + L-Glutamate (R00251, EC 3.5.2.9). Catalysed by 5-oxoprolinase (ATP-hydrolysing) subunit A: ZBT109_1388; 5-oxoprolinase (ATP-hydrolysing) subunit B: ZBT109_1387; 5-oxoprolinase (ATP-hydrolysing) subunit C: ZBT109_1385.
- NADPH + Glutathione disulfide => NADP+ + Glutathione. 2 Glutathione + NADP+ <=> Glutathione disulfide + NADPH + H+ (R00115, EC 1.8.1.7). Catalysed by glutathione reductase (NADPH): ZBT109_1438.
- Glutathione => Glutathione disulfide. Hydrogen peroxide + 2 Glutathione <=> Glutathione disulfide + 2 H2O (R00274, EC 1.11.1.9). Catalysed by glutathione peroxidase: ZBT109_2326.
- Glutathione => Cys-Gly + L-Glutamate. Glutathione + H2O <=> Cys-Gly + L-Glutamate (R00494, EC 3.4.19.13). Catalysed by gamma-glutamyltranspeptidase / glutathione hydrolase: ZBT109_0996.
- Cys-Gly => Glycine + L-Cysteine. Cys-Gly + H2O <=> L-Cysteine + Glycine (R00899, EC 3.4.11.1, 3.4.11.2, 3.4.13.-). Catalysed by leucyl aminopeptidase: ZBT109_1831; aminopeptidase N: ZBT109_1405; dipeptidase D: ZBT109_0850.
- Glutathione + L-Amino acid => (5-L-Glutamyl)-L-amino acid + Cys-Gly. Glutathione + L-Amino acid <=> Cys-Gly + (5-L-Glutamyl)-L-amino acid (R01262, EC 2.3.2.2). Catalysed by gamma-glutamyltranspeptidase / glutathione hydrolase: ZBT109_0996.
- RX + Glutathione => R-S-Glutathione. RX + Glutathione <=> Halide + R-S-Glutathione (R03522, EC 2.5.1.18). Catalysed by glutathione S-transferase: ZBT109_1144.
- R-S-Glutathione => R-S-Cysteinylglycine + L-Glutamate. R-S-Glutathione + H2O <=> R-S-Cysteinylglycine + L-Glutamate (R03916, EC 2.3.2.2). Catalysed by gamma-glutamyltranspeptidase / glutathione hydrolase: ZBT109_0996.
- R-S-Cysteinylglycine => S-Substituted L-cysteine + Glycine. R-S-Cysteinylglycine + H2O <=> S-Substituted L-cysteine + Glycine (R04951, EC 3.4.11.1, 3.4.11.2, 3.4.13.-). Catalysed by leucyl aminopeptidase: ZBT109_1831; aminopeptidase N: ZBT109_1405; dipeptidase D: ZBT109_0850.
- Glutathione <=> Cys-Gly + 5-Oxoproline (R11861, EC 4.3.2.7). Catalysed by glutathione-specific gamma-glutamylcyclotransferase: ZBT109_2416.
- NADP+ => NADPH. beta-D-Glucose 6-phosphate + NADP+ <=> D-Glucono-1,5-lactone 6-phosphate + NADPH + H+ (R02736, EC 1.1.1.363, 1.1.1.49). Catalysed by glucose-6-phosphate 1-dehydrogenase: ZBT109_2407.
- L-Ornithine => Putrescine. L-Ornithine <=> Putrescine + CO2 (R00670, EC 4.1.1.17). Catalysed by ornithine decarboxylase: ZBT109_0984.
- Putrescine => Spermidine. S-Adenosylmethioninamine + Putrescine <=> 5'-Methylthioadenosine + Spermidine (R01920, EC 2.5.1.16). Catalysed by spermidine synthase: ZBT109_2445.
- Cadaverine => Aminopropylcadaverine. S-Adenosylmethioninamine + Cadaverine <=> 5'-Methylthioadenosine + Aminopropylcadaverine (R08359, EC 2.5.1.16). Catalysed by spermidine synthase: ZBT109_2445.

[Compounds on the reference map, across all species]
NADPH; NADP+; Acetyl-CoA; L-Glutamate; Glycine; Glutathione; Ascorbate; L-Ornithine; L-Cysteine; Glutathione disulfide; Putrescine; L-Amino acid; Spermidine; gamma-L-Glutamyl-L-cysteine; Spermine; RX; Cys-Gly; Cadaverine; 5-Oxoproline; Trypanothione; R-S-Glutathione; Trypanothione disulfide; Bis-gamma-glutamylcystine; (5-L-Glutamyl)-L-amino acid; Dehydroascorbate; S-Substituted L-cysteine; S-Substituted N-acetyl-L-cysteine; R-S-Cysteinylglycine; Glutathionylspermidine; Glutathionylspermine; Bis(glutathionyl)spermine; Bis(glutathionyl)spermine disulfide; Aminopropylcadaverine; Glutathionylaminopropylcadaverine; Homotrypanothione; Homotrypanothione disulfide; Tryparedoxin; Tryparedoxin disulfide

[Modules complete in this genome]
- Glutathione biosynthesis, glutamate => glutathione (M00118)

[Related pathways]
- Arginine biosynthesis; Alanine, aspartate and glutamate metabolism; Cysteine and methionine metabolism; Taurine and hypotaurine metabolism; Cyanoamino acid metabolism
